Organism: Streptosporangium minutum. Proteins placed by automatic annotation (unreviewed entries).

Sub-pathway: (R)-pantoate from 3-methyl-2-oxobutanoate
Step 1 of 2: 3-methyl-2-oxobutanoate hydroxymethyltransferase (EC 2.1.2.11). Genes: panB (CA984_22545, A0A243RI30)
  (6R)-5,10-methylene-5,6,7,8-tetrahydrofolate + 3-methyl-2-oxobutanoate + H2O = 2-dehydropantoate + (6S)-5,6,7,8-tetrahydrofolate [RHEA:11824]

Sub-pathway: beta-alanine from L-aspartate
Step 1 of 1: aspartate 1-decarboxylase (EC 4.1.1.11). Genes: panD (CA984_03190, A0A243RXY7)
  L-aspartate + H(+) = beta-alanine + CO2 [RHEA:19497]

Sub-pathway: (R)-pantothenate from (R)-pantoate and beta-alanine
Step 1 of 1: pantoate--beta-alanine ligase (AMP-forming) (EC 6.3.2.1). Genes: panC (CA984_03185, A0A243RW36)
  (R)-pantoate + beta-alanine + ATP = (R)-pantothenate + AMP + diphosphate + H(+) [RHEA:10912]

Pathway: (R)-pantothenate biosynthesis (cofactor biosynthesis) in Streptosporangium minutum.
